A KEGG organism pathway
Organism: Candidatus Nitrosymbiomonas proteolyticus (Prokaryotes > Bacteria > Armatimonadota > Nitrosymbiomonas)
The steps and any description are KEGG's general ones. This genome's genes are matched to them by orthology.

[Reactions]
* Digalactosylceramide => Galactosylceramide. Digalactosylceramide + H2O <=> Galactosylceramide + D-Galactose (R04019, EC 3.2.1.22). Catalysed by alpha-galactosidase: NPRO_15360.
* Gangliotriaosylceramide-II3 sulfate => Lactosylceramide sulfate. Gangliotriaosylceramide-II3 sulfate + H2O <=> Lactosylceramide sulfate + N-Acetyl-D-galactosamine (R12963, EC 3.2.1.52). Catalysed by hexosaminidase: NPRO_05250.
* Globoside => alpha-D-Galactosyl-(1->4)-beta-D-galactosyl-(1->4)-beta-D-glucosyl-(1<->1)-ceramide. alpha-D-Galactosyl-(1->4)-beta-D-galactosyl-(1->4)-beta-D-glucosyl-(1<->1)-ceramide + N-Acetyl-D-galactosamine <=> Globoside + H2O (R04184, EC 3.2.1.52). Catalysed by hexosaminidase: NPRO_05250.
* alpha-D-Galactosyl-(1->4)-beta-D-galactosyl-(1->4)-beta-D-glucosyl-(1<->1)-ceramide => Lactosylceramide. alpha-D-Galactosyl-(1->4)-beta-D-galactosyl-(1->4)-beta-D-glucosyl-(1<->1)-ceramide + H2O <=> D-Galactose + Lactosylceramide (R03618, EC 3.2.1.22). Catalysed by alpha-galactosidase: NPRO_15360.
* N-Acetyl-D-galactosaminyl-(N-acetylneuraminyl)-D-galactosyl-D-glucosylceramide => GM3. N-Acetyl-D-galactosaminyl-(N-acetylneuraminyl)-D-galactosyl-D-glucosylceramide + H2O <=> GM3 + N-Acetyl-D-galactosamine (R04586, EC 3.2.1.52). Catalysed by hexosaminidase: NPRO_05250.
* GA2 => Lactosylceramide. GA2 + H2O <=> Lactosylceramide + N-Acetyl-D-galactosamine (R03492, EC 3.2.1.52). Catalysed by hexosaminidase: NPRO_05250.

The pathway described above: Sphingolipid metabolism - Candidatus Nitrosymbiomonas proteolyticus
KEGG pathway npy00600
Class: Metabolism > Lipid metabolism
